Galactose metabolism in Mycobacterium liflandii (strain 128FXT)
Subsystem of Path2Models BMID000000142098, a genome-scale metabolic model of Mycobacterium liflandii (strain 128FXT). It holds 12 reactions and 12 genes.
The model assigns no subsystems; reactions are grouped by the KEGG pathway of their KEGG reaction, so a group may be only a fragment of its pathway. Arrows are two-way because the pipeline did not curate directions.

reaction | equation | compartment | EC | gene rule | PMID
alpha-D-Glucose 1-phosphate 1,6-phosphomutase | alpha-D-glucose 6-phosphate(2-) <=> alpha-D-glucose 1-phosphate(2-) | intracellular | 5.4.2.10, 5.4.2.2, 5.4.2.5, 5.4.2.6, 5.4.2.8 | MULP_01726 | -
UTP:alpha-D-glucose-1-phosphate uridylyltransferase | H(+) + diphosphate(3-) + UDP-D-glucose(2-) <=> H(+) + UTP (3-) + alpha-D-glucose 1-phosphate(2-) | intracellular | 2.7.7.9 | MULP_04737 | -
UDP-glucose:alpha-D-galactose-1-phosphate uridylyltransferase | alpha-D-galactose 1-phosphate(2-) + UDP-D-glucose(2-) <=> alpha-D-glucose 1-phosphate(2-) + UDP-alpha-D-galactose | intracellular | 2.7.7.12 | MULP_01056 | -
UDP-glucose 4-epimerase | UDP-D-glucose(2-) <=> UDP-alpha-D-galactose | intracellular | 5.1.3.2 | MULP_00849 or MULP_00910 or MULP_05396 | -
UTP:alpha-D-galactose-1-phosphate uridylyltransferase | H(+) + diphosphate(3-) + UDP-alpha-D-galactose <=> H(+) + UTP (3-) + alpha-D-galactose 1-phosphate(2-) | intracellular | 2.7.7.10 | MULP_01056 | -
ATP:D-galactose 1-phosphotransferase | H(+) + alpha-D-galactose 1-phosphate(2-) + ADP <=> ATP + D-galactopyranose | intracellular | 2.7.1.6 | MULP_01057 | -
UTP:D-Tagatose 6-phosphate 1-phosphotransferase | 2 H(+) + D-tagatose 1,6-bisphosphate + UDP <=> UTP (3-) + D-tagatofuranose 6-phosphate(2-) | intracellular | 2.7.1.11 | MULP_01856 or MULP_03675 or MULP_03732 | -
ATP:D-tagatose-6-phosphate 1-phosphotransferase | H(+) + D-tagatose 1,6-bisphosphate + ADP <=> ATP + D-tagatofuranose 6-phosphate(2-) | intracellular | 2.7.1.11, 2.7.1.144, 2.7.1.145, 2.7.1.56 | MULP_01856 or MULP_03675 or MULP_03732 | -
CTP:D-Tagatose 6-phosphate 1-phosphotransferase | 2 H(+) + D-tagatose 1,6-bisphosphate + CDP <=> CTP(3-) + D-tagatofuranose 6-phosphate(2-) | intracellular | 2.7.1.11 | MULP_01856 or MULP_03675 or MULP_03732 | -
ITP:D-Tagatose 6-phosphate 1-phosphotransferase | 2 H(+) + D-tagatose 1,6-bisphosphate + IDP <=> ITP(3-) + D-tagatofuranose 6-phosphate(2-) | intracellular | 2.7.1.11 | MULP_01856 or MULP_03675 or MULP_03732 | -
ATP:alpha-D-glucose 6-phosphotransferase | H(+) + alpha-D-glucose 6-phosphate(2-) + ADP <=> ATP + alpha-D-glucose | intracellular | 2.7.1.1, 2.7.1.2 | MULP_01106 or MULP_02183 | -
alpha-D-Glucose 6-phosphate phosphohydrolase | H2O + alpha-D-glucose 6-phosphate(2-) <=> phosphate + alpha-D-glucose | intracellular | 3.1.3.9 | MULP_01106 or MULP_02183 | -